# Glycerolipid metabolism - Sphingomonas nostoxanthinifaciens
KEGG pathway snos00561
Organism: Sphingomonas nostoxanthinifaciens (Prokaryotes > Bacteria > Alphaproteobacteria > Sphingomonas)
The steps and any description are KEGG's general ones. This genome's genes are matched to them by orthology.
Only part of this genome's gene assignments is listed here.
Class: Metabolism > Lipid metabolism

Reactions
* Glycerol => sn-Glycerol 3-phosphate. ATP + Glycerol <=> ADP + sn-Glycerol 3-phosphate (R00847, EC 2.7.1.30). Catalysed by glycerol kinase: glpK (K8P63_12115).
* Acyl phosphate + sn-Glycerol 3-phosphate => 1-Acyl-sn-glycerol 3-phosphate. Acyl phosphate + sn-Glycerol 3-phosphate <=> 1-Acyl-sn-glycerol 3-phosphate + Orthophosphate (R12241, EC 2.3.1.275). Catalysed by acyl phosphate:glycerol-3-phosphate acyltransferase: plsY (K8P63_02510).
* D-Glycerate => 2-Phospho-D-glycerate. D-Glycerate + ATP <=> 2-Phospho-D-glycerate + ADP (R08572, EC 2.7.1.165). Catalysed by glycerate 2-kinase: K8P63_07215.
* Glycerol <=> D-Glyceraldehyde. Glycerol + NADP+ <=> D-Glyceraldehyde + NADPH + H+ (R01041, EC 1.1.1.2). Catalysed by alcohol dehydrogenase (NADP+): K8P63_06225, K8P63_09665, K8P63_19275.
* Acyl-[acyl-carrier protein] => Acyl phosphate. Acyl-[acyl-carrier protein] + Orthophosphate <=> Acyl phosphate + Acyl-carrier protein (R12240, EC 2.3.1.274). Catalysed by phosphate acyltransferase: plsX (K8P63_18295).
